Biotin biosynthesis in Corynebacterium diphtheriae NCTC 13129

Class: Cofactor biosynthesis. Proteins placed by automatic annotation (unreviewed entries).

Sub-pathway: 7,8-diaminononanoate from 8-amino-7-oxononanoate (SAM route)
Step 1 of 1: adenosylmethionine--8-amino-7-oxononanoate transaminase (EC 2.6.1.62). Genes: bioA (DIP1191, Q6NHE7)
  (8S)-8-amino-7-oxononanoate + S-adenosyl-L-methionine = S-adenosyl-4-methylsulfanyl-2-oxobutanoate + (7R,8S)-7,8-diammoniononanoate [RHEA:16861]
